# Streptomycin biosynthesis - Tateyamaria omphalii
KEGG pathway tom00521
Organism: Tateyamaria omphalii (Prokaryotes > Bacteria > Alphaproteobacteria > Tateyamaria)
The steps and any description are KEGG's general ones. This genome's genes are matched to them by orthology.
Class: Metabolism > Biosynthesis of other secondary metabolites

Streptomycin is an aminocyclitol-aminoglycoside antibiotic produced by Streptomyces griseus. Streptomycin consists of aminocyclitol (streptidine), 6-deoxyhexose (streptose), and N-methyl-L-glucosamine moieties, which are formed by independent biosynthetic pathways. All of the moieties are derived from D-glucose. The streptidine moiety is synthesized via myo-inositol, which is then oxidized at C-1 and transaminated to give scyllo-inosamine. After phosphorylation, the compound is transamidinated by arginine. The same procedure is repeated at the C-3 position. The streptose moiety is made from D-glucose via a dTDP-glucose pathway. The exact biosynthetic route for the N-methyl-L-glucosamine moiety is unknown, though the biosynthetic gene cluster have been proposed.

dTDP-L-Rha biosynthesis, Glc-1P => dTDP-L-Rha (module M00793, complete in this genome)
1. D-Glucose 1-phosphate => dTDP-glucose. dTTP + D-Glucose 1-phosphate <=> Diphosphate + dTDP-glucose (R02328, EC 2.7.7.24). Catalysed by glucose-1-phosphate thymidylyltransferase: BWR18_21235.
2. dTDP-glucose => dTDP-4-oxo-6-deoxy-D-glucose. dTDP-glucose <=> dTDP-4-oxo-6-deoxy-D-glucose + H2O (R06513, EC 4.2.1.46). Catalysed by dTDP-glucose 4,6-dehydratase: BWR18_21250.
3. dTDP-4-oxo-6-deoxy-D-glucose <=> dTDP-4-dehydro-beta-L-rhamnose (R06514, EC 5.1.3.13). Catalysed by dTDP-4-dehydrorhamnose 3,5-epimerase: BWR18_21255.
4. dTDP-4-dehydro-beta-L-rhamnose => dTDP-L-rhamnose. dTDP-L-rhamnose + NADP+ <=> dTDP-4-dehydro-beta-L-rhamnose + NADPH + H+ (R02777, EC 1.1.1.133). Catalysed by dTDP-4-dehydrorhamnose reductase: BWR18_21240.

Further reactions
- D-Glucose 1-phosphate <=> D-Glucose 6-phosphate (R08639, EC 5.4.2.2). Catalysed by phosphoglucomutase: BWR18_18845; phosphomannomutase / phosphoglucomutase: BWR18_01275.
- 1D-myo-Inositol 3-phosphate => myo-Inositol. 1D-myo-Inositol 3-phosphate + H2O <=> myo-Inositol + Orthophosphate (R01187, EC 3.1.3.25). Catalysed by myo-inositol-1(or 4)-monophosphatase: BWR18_09825, BWR18_15810.
- myo-Inositol => 2,4,6/3,5-Pentahydroxycyclohexanone. myo-Inositol + NAD+ <=> 2,4,6/3,5-Pentahydroxycyclohexanone + NADH + H+ (R01183, EC 1.1.1.18). Catalysed by myo-inositol 2-dehydrogenase / D-chiro-inositol 1-dehydrogenase: BWR18_02910, BWR18_00650.
- D-Glucose => D-Glucose 6-phosphate. ATP + D-Glucose <=> ADP + D-Glucose 6-phosphate (R00299, EC 2.7.1.2). Catalysed by glucokinase: BWR18_00540.

Modules complete in this genome
- dTDP-L-Rha biosynthesis, Glc-1P => dTDP-L-Rha (M00793)
